# ANG
Organism: Homo sapiens
Modification: phosphorylation
Evidence: text mining, prediction, high-throughput screens or automatic expansion of pathway diagrams; not curated as such by hand; the effect may be indirect
Protein name: Angiogenin

Proteins and sites reported downstream:
EGFR: Tyr869 [REACH, Sparser; PMID 19254952]